Pathway: Nucleotide excision repair - Thalassococcus sp. S3
KEGG pathway thaa03420
Organism: Thalassococcus sp. S3 (Prokaryotes > Bacteria > Alphaproteobacteria > Thalassococcus)
The steps and any description are KEGG's general ones. This genome's genes are matched to them by orthology.
Class: Genetic Information Processing > Replication and repair

Nucleotide excision repair (NER) is a mechanism to recognize and repair bulky DNA damage caused by compounds, environmental carcinogens, and exposure to UV-light. In humans hereditary defects in the NER pathway are linked to at least three diseases: xeroderma pigmentosum (XP), Cockayne syndrome (CS), and trichothiodystrophy (TTD). The repair of damaged DNA involves at least 30 polypeptides within two different sub-pathways of NER known as transcription-coupled repair (TCR-NER) and global genome repair (GGR-NER). TCR refers to the expedited repair of lesions located in the actively transcribed strand of genes by RNA polymerase II (RNAP II). In GGR-NER the first step of damage recognition involves XPC-hHR23B complex together with XPE complex (in prokaryotes, uvrAB complex). The following steps of GGR-NER and TCR-NER are similar.

## Genes
mfd (CFI11_11035): transcription-repair coupling factor [K03723; EC 5.6.2.4]
CFI11_13570: excinuclease ABC subunit A [K03701]
CFI11_03590: excinuclease ABC subunit B [K03702]
CFI11_20485: excinuclease ABC subunit C [K03703]
CFI11_08395: DNA helicase II [K03657; EC 5.6.2.4]
CFI11_01205: DNA polymerase I [K02335; EC 2.7.7.7]
CFI11_10780: DNA ligase (NAD(+)) LigA [K01972; EC 6.5.1.2]
